Glycolysis in Syntrophomonas zehnderi OL-4

Class: Carbohydrate degradation. Proteins placed by automatic annotation (unreviewed entries).

Sub-pathway: D-glyceraldehyde 3-phosphate and glycerone phosphate from D-glucose
Step 3 of 4: 6-phosphofructokinase (EC 2.7.1.11). Genes: pfkA (36, A0A0E4C7B6), pfkA (2812, A0A0E4C9T5)
  beta-D-fructose 6-phosphate + ATP = beta-D-fructose 1,6-bisphosphate + ADP + H(+) [RHEA:16109]

Sub-pathway: D-glyceraldehyde 3-phosphate from glycerone phosphate
Step 1 of 1: triose-phosphate isomerase (EC 5.3.1.1). Genes: tpiA (2435, A0A0E4GTW3)
  D-glyceraldehyde 3-phosphate = dihydroxyacetone phosphate [RHEA:18585]

Sub-pathway: pyruvate from D-glyceraldehyde 3-phosphate
Step 2 of 5: phosphoglycerate kinase (EC 2.7.2.3). Genes: pgk (2436, A0A0E4GTW4)
  (2R)-3-phosphoglycerate + ATP = (2R)-3-phospho-glyceroyl phosphate + ADP [RHEA:14801]
Step 3 of 5: phosphoglycerate mutase (2,3-diphosphoglycerate-dependent) (EC 5.4.2.11); phosphoglycerate mutase (2,3-diphosphoglycerate-independent) (EC 5.4.2.12). Genes: gpmI (2434, A0A0E4CKM7)
  (2R)-2-phosphoglycerate = (2R)-3-phosphoglycerate [RHEA:15901]
Step 4 of 5: phosphopyruvate hydratase (EC 4.2.1.11). Genes: eno (2433, A0A0E3WAQ8)
  (2R)-2-phosphoglycerate = phosphoenolpyruvate + H2O [RHEA:10164]
Step 5 of 5: pyruvate kinase (EC 2.7.1.40). Genes: 2813 (A0A0E4GC87)
  pyruvate + ATP = phosphoenolpyruvate + ADP + H(+) [RHEA:18157]
